DTDP-L-rhamnose biosynthesis in Pseudoroseicyclus tamaricis

Class: Carbohydrate biosynthesis. Proteins placed by automatic annotation (unreviewed entries).

Member: dTDP-4-dehydrorhamnose 3,5-epimerase (EC 5.1.3.13). Genes: rfbC (GZA08_14515, A0A6B2JVQ1)
  dTDP-4-dehydro-6-deoxy-alpha-D-glucose = dTDP-4-dehydro-beta-L-rhamnose [RHEA:16969]
Member: dTDP-4-dehydrorhamnose reductase (EC 1.1.1.133). Genes: rfbD (GZA08_14505, A0A6B2JV17)
  dTDP-beta-L-rhamnose + NADP(+) = dTDP-4-dehydro-beta-L-rhamnose + NADPH + H(+) [RHEA:21796]
